Molybdopterin biosynthesis in Sphingobacterium phlebotomi

Class: Cofactor biosynthesis. Proteins placed by automatic annotation (unreviewed entries).

Member: molybdopterin molybdotransferase (EC 2.10.1.1). Genes: FXV77_00490 (A0A5D4HB62)
  adenylyl-molybdopterin + molybdate = Mo-molybdopterin + AMP + H(+) [RHEA:35047]
Other members. Genes: FXV77_00495 (A0A5D4HE15)
